MapMan bin: Photosynthesis > photophosphorylation > linear electron flow > ferredoxin electron carrier activities
Species: Glycine max
Database: MapMan bin assignment (PLAZA 5.0)
Identifier: 1.1.5.1
Parent bin: Photosynthesis > photophosphorylation > linear electron flow
Child terms with annotated genes: Photosynthesis > photophosphorylation > linear electron flow > ferredoxin electron carrier activities > NADP-reduction-targeted ferredoxin (Fd) (10); Photosynthesis > photophosphorylation > linear electron flow > ferredoxin electron carrier activities > non-NADP-reduction-targeted ferredoxin (FdC) (4)

Photosynthesis > photophosphorylation > linear electron flow > ferredoxin electron carrier activities > NADP-reduction-targeted ferredoxin (Fd) (10):
LOC100785611 LOC100808254 LOC100499711 LOC100500372 LOC100807723 LOC100305932 LOC100813636 Glyma.08G188500 LOC100500583 LOC100305886

Photosynthesis > photophosphorylation > linear electron flow > ferredoxin electron carrier activities > non-NADP-reduction-targeted ferredoxin (FdC) (4):
- LOC100791128 (ferredoxin C 2, chloroplastic)
- LOC100782906 (ferredoxin C 2, chloroplastic)
- LOC100500300 (2Fe-2S ferredoxin-like superfamily protein)
- LOC100794941 (ferredoxin C 1, chloroplastic)
